Organism: Sorghum bicolor
Source: MapMan bin assignment (PLAZA 5.0)

Genes assigned to this bin (24):
- LOC110431939 (hexose carrier protein HEX6-like)
- LOC110432718 (sugar transport protein 14)
- LOC110436286 (sugar transport protein 5-like)
- LOC8056329 (sugar carrier protein C)
- LOC8056880 (sugar transport protein 13)
- LOC8056957 (sugar transport protein 5)
- LOC8057451 (sugar transport protein 5)
- LOC8057454 (sugar transport protein 5)
- LOC8057457 (sugar transport protein 5)
- LOC8058076 (hexose carrier protein HEX6)
- LOC8060249 (sugar transport protein 7)
- LOC8062689 (hexose carrier protein HEX6)
- LOC8065140 (sugar carrier protein C)
- LOC8068428 (hexose carrier protein HEX6)
- LOC8069681 (sugar transport protein 12)
- LOC8073408 (sugar transport protein 5)
- LOC8073409 (sugar transport protein 5)
- LOC8074669 (sugar carrier protein C)
- LOC8078194 (sugar transport protein 1)
- LOC8078419 (sugar transport protein 8)
- LOC8084650 (sugar transport protein 1)
- LOC8155361 (sugar transport protein 1)
- Sobic.004G188701
- Sobic.009G152800

MapMan bin: Solute transport > carrier-mediated transport > MFS superfamily > SP family > monosaccharide transporter (STP)
Identifier: 24.2.2.1.6
Parent bin: Solute transport > carrier-mediated transport > MFS superfamily > SP family
